Nitrotoluene degradation - Streptomyces lydicus A02
KEGG pathway sld00633
Organism: Streptomyces lydicus A02 (Prokaryotes > Bacteria > Actinomycetota > Streptomyces)
The steps and any description are KEGG's general ones. This genome's genes are matched to them by orthology.
Class: Metabolism > Xenobiotics biodegradation and metabolism

## Reactions
- Trinitrotoluene => 4-Hydroxylamino-2,6-dinitrotoluene. Trinitrotoluene + 2 NADPH + 2 H+ <=> 4-Hydroxylamino-2,6-dinitrotoluene + 2 NADP+ + H2O (R08014, EC 1.-.-.-). Catalysed by N-ethylmaleimide reductase: T261_8006, T261_0100.
- 2,4-Diamino-6-nitrotoluene <=> 2,4-Diamino-6-hydroxylaminotoluene (R08034, EC 1.12.99.6). Catalysed by hydrogenase large subunit: T261_0482; hydrogenase small subunit: T261_0483.
- Trinitrotoluene => 4-Hydroxylamino-2,6-dinitrotoluene. Trinitrotoluene + 2 NADH + 2 H+ <=> 4-Hydroxylamino-2,6-dinitrotoluene + 2 NAD+ + H2O (R08017, EC 1.-.-.-). Catalysed by N-ethylmaleimide reductase: T261_8006, T261_0100.
- Trinitrotoluene => 2-Hydroxylamino-4,6-dinitrotoluene. Trinitrotoluene + 2 NADH + 2 H+ <=> 2-Hydroxylamino-4,6-dinitrotoluene + 2 NAD+ + H2O (R08042, EC 1.-.-.-). Catalysed by N-ethylmaleimide reductase: T261_8006, T261_0100.
